Carbohydrate-active enzymes of one genome, by CAZy family (locus or protein name [GenBank protein]).
Glycoside Hydrolases (GH) in 31 proteins; GlycosylTransferases (GT) in 31 proteins; Carbohydrate Esterases (CE) in 1 proteins; Carbohydrate-Binding Modules (CBM) in 6 proteins

GH1
  OJ966_01375 [UYX13038.1]
  OJ966_05675 [UYX12015.1]
  OJ966_08955 [UYX12575.1]
GH3
  OJ966_08925 [UYX12569.1]
  OJ966_07405 [UYX12326.1]
  OJ966_08935 [UYX12571.1]
GH4
  OJ966_08175 [UYX12452.1]
GH13
  OJ966_00925 [UYX12957.1]
  OJ966_08050 [UYX12433.1]
  OJ966_00330 (GtfA) [UYX12843.1]
  OJ966_00915 [UYX12955.1]
GH18
  OJ966_04365 (fragment) [UYX13584.1]
GH25
  OJ966_02475 [UYX13243.1]
  OJ966_00145 [UYX12815.1]
GH31+CBM32
  OJ966_00970 [UYX12966.1]
GH32
  OJ966_07970 [UYX12420.1]
  OJ966_07470 [UYX12339.1]
GH36
  OJ966_05655 [UYX12011.1]
GH53
  OJ966_07400 [UYX12325.1]
  OJ966_07395 [UYX12324.1]
GH65
  OJ966_00940 [UYX12960.1]
GH68
  OJ966_08735 [UYX12534.1]
GH70
  OJ966_06995 [UYX12259.1]
GH73
  OJ966_01170 [UYX13003.1]
  OJ966_02110 [UYX13173.1]
GH78
  OJ966_09010 [UYX12586.1]
GH140
  OJ966_09035 [UYX12591.1]
GHnc
  OJ966_10030 [UYX12765.1]
GT2
  OJ966_00340 [UYX12845.1]
  OJ966_09090 [UYX12602.1]
  OJ966_09150 [UYX12609.1]
  OJ966_07515 [UYX12348.1]
  OJ966_09100 [UYX12603.1]
  OJ966_00845 [UYX12941.1]
  OJ966_08705 [UYX12528.1]
  OJ966_08920 [UYX12568.1]
  OJ966_09155 [UYX12610.1]
GT4
  OJ966_08700 [UYX12527.1]
  OJ966_08210 [UYX12459.1]
  OJ966_09140 [UYX12607.1]
  OJ966_02060 [UYX13165.1]
  OJ966_08215 [UYX12460.1]
GT5
  OJ966_08010 (GlgA) [UYX12426.1]
GT8
  OJ966_00635 [UYX12900.1]
  OJ966_07780 [UYX12389.1]
  OJ966_00630 [UYX12899.1]
GT26
  OJ966_02055 [UYX13164.1]
GT28
  OJ966_03390 (MurG) [UYX13418.1]
GT32
  OJ966_02065 [UYX13166.1]
GT35
  OJ966_08005 [UYX12425.1]
GT51
  OJ966_04545 [UYX13617.1]
  OJ966_06970 [UYX13761.1]
GT111
  OJ966_08715 [UYX12530.1]
GT113
  OJ966_08695 [UYX12526.1]
GT119
  OJ966_03265 [UYX13393.1]
  OJ966_03505 [UYX13440.1]
GT127
  OJ966_08675 [UYX12522.1]
GT128
  OJ966_08900 (fragment) [UYX12565.1]
  OJ966_08905 (fragment) [UYX12566.1]
CE9
  OJ966_00975 (NagA) [UYX12967.1]
CBM34+GH13
  OJ966_00935 [UYX12959.1]
  OJ966_08000 [UYX12424.1]
CBM48+GH13
  OJ966_08025 (GlgB) [UYX12429.1]
CBM50
  OJ966_03860 [UYX13507.1]
CBM50+CBM50
  OJ966_00765 [UYX12925.1]

Together, these records describe Lactobacillus delbrueckii sunkii.